One subsystem of KBase model GCF_000695835.1, a genome-scale metabolic model of Mycoplasmopsis californica: 3 reactions and 1 gene.
The model file names no subsystems; reactions are grouped by the subsystem or pathway that their identifiers have in BiGG, VMH, KEGG or MetaCyc, so a group may be only a fragment of its pathway.

1. 5,10-methylenetetrahydrofolate:NADP+ oxidoreductase, EC 1.5.1.5
   NADP + 5-10-Methylenetetrahydrofolate <=> NADPH + 5-10-Methenyltetrahydrofolate  (cytosol)
   Genes: MCFN_RS01570
   KEGG R01220

2. 5,10-Methenyltetrahydrofolate 5-hydrolase(decyclizing), EC 3.5.4.9
   H2O + 5-10-Methenyltetrahydrofolate <=> H+ + 10-Formyltetrahydrofolate  (cytosol)
   Genes: MCFN_RS01570
   KEGG R01655

3. 5,6,7,8-Tetrahydrofolate:NADP+ oxidoreductase, EC 1.5.1.3
   NADPH + H+ + Dihydrofolate => NADP + Tetrahydrofolate  (cytosol)
   KEGG R00939

Subsystem: One carbon pool by folate